Pathway: Bacterial chemotaxis - Pseudomonas umsongensis
KEGG pathway pum02030
Organism: Pseudomonas umsongensis (Prokaryotes > Bacteria > other Gammaproteobacteria > Pseudomonas)
Derived from the reference map by orthology, which does not show that the pathway is active here.
Only part of this genome's gene assignments is listed here.
Class: Cellular Processes > Cell motility

Interactions and regulation (reference wiring, genes placed by orthology)
  Key: -> activation, -| inhibition, => induced expression, =| repressed expression, --- binding, -+- dissociation, ..> indirect effect, -/- lost interaction, ... state change.
  HGP31_08325 [cheA] -> HGP31_08330 [cheB] group (HGP31_08330 [cheB], HGP31_16200 [cheB], HGP31_16835 [cheBR], HGP31_16910 [cheBR]) (phosphorylation)
  HGP31_08330 [cheB] group -> HGP31_06330 [mcp] group (HGP31_06330 [mcp], HGP31_09590 [mcp], HGP31_24120 [mcp], HGP31_26490 [mcp]) (demethylation, inhibition)
  HGP31_06330 [mcp] group -> the complex of HGP31_08355 [cheW] + HGP31_08325 [cheA]
  HGP31_16205 [cheR] group (HGP31_16205 [cheR], HGP31_24560 [cheR], HGP31_16835 [cheBR], HGP31_16910 [cheBR]) -> HGP31_06330 [mcp] group (methylation, inhibition)
  the complex of fliN + fliM + fliG ..> the complex of HGP31_08335 [motA] + motB/motD
  D-Ribose -> HGP31_11110 [rbsB]

Genes
  HGP31_16205: protein-glutamate O-methyltransferase CheR [K00575; EC 2.1.1.80]
  HGP31_24560: protein-glutamate O-methyltransferase CheR [K00575; EC 2.1.1.80]
  fliG (HGP31_08215): flagellar motor switch protein FliG [K02410]
  fliM (HGP31_08260): flagellar motor switch protein FliM [K02416]
  fliN (HGP31_08265): flagellar motor switch protein FliN [K02417]
  HGP31_08335: flagellar motor protein [K02556]
  motB (HGP31_02810): chemotaxis protein MotB [K02557]
  motD (HGP31_08340): chemotaxis protein MotB [K02557]
  HGP31_06330: PAS domain S-box protein [K03406]
  HGP31_09590: methyl-accepting chemotaxis protein [K03406]
  HGP31_24120: HAMP domain-containing protein [K03406]
  HGP31_26490: PAS domain S-box protein [K03406]
  HGP31_08325: chemotaxis protein CheA [K03407; EC 2.7.13.3]
  HGP31_08355: chemotaxis protein CheW [K03408]
  HGP31_08330: chemotaxis response regulator protein-glutamate methylesterase [K03412; EC 3.1.1.61, 3.5.1.44]
  HGP31_16200: chemotaxis protein CheB [K03412; EC 3.1.1.61, 3.5.1.44]
  HGP31_11110: sugar ABC transporter substrate-binding protein [K10439]
  HGP31_16835: PAS domain S-box protein [K13924; EC 2.1.1.80, 3.1.1.61]
  HGP31_16910: PAS domain S-box protein [K13924; EC 2.1.1.80, 3.1.1.61]
